# DNA damage response > nucleotide excision repair (NER) > transcription-coupled nucleotide excision repair (TC-NER) > DNA repair protein (CSA)

Organism: Cardamine hirsuta
Source: MapMan bin assignment (PLAZA 5.0)

Genes assigned to this bin (1):
- CARHR027300

Identifier: 14.6.2.1
Parent bin: DNA damage response > nucleotide excision repair (NER) > transcription-coupled nucleotide excision repair (TC-NER)
